Pathway: Thiamine metabolism - Carex rostrata (bottle sedge)
KEGG pathway crot00730
Organism: Carex rostrata (bottle sedge) (Eukaryotes > Plants > Monocots > Sedge family)
The steps and any description are KEGG's general ones. This genome's genes are matched to them by orthology.
Only part of this genome's gene assignments is listed here.
Class: Metabolism > Metabolism of cofactors and vitamins

[Reactions]
- Glycine + NAD+ => ADP-5-ethyl-4-methylthiazole-2-carboxylate. NAD+ + Glycine + [Protein]-L-cysteine <=> ADP-5-ethyl-4-methylthiazole-2-carboxylate + Nicotinamide + [Protein]-dehydroalanine + 3 H2O (R10685, EC 2.4.2.60). Catalysed by cysteine-dependent adenosine diphosphate thiazole synthase: 144570036.
- [Enzyme]-cysteine + L-Cysteine => [Enzyme]-S-sulfanylcysteine. [Enzyme]-cysteine + L-Cysteine <=> [Enzyme]-S-sulfanylcysteine + L-Alanine (R07460, EC 2.8.1.7). Catalysed by cysteine desulfurase: NFS1 (144569171).
